Organism: Vescimonas fastidiosa. Proteins placed by automatic annotation (unreviewed entries).

Member: glycine hydroxymethyltransferase (EC 2.1.2.1). Genes: glyA (MM35RIKEN_12460, A0A810PTD9)
  (6R)-5,10-methylene-5,6,7,8-tetrahydrofolate + glycine + H2O = (6S)-5,6,7,8-tetrahydrofolate + L-serine [RHEA:15481]
Member: formate--tetrahydrofolate ligase (EC 6.3.4.3). Genes: fhs (MM35RIKEN_01520, A0A810PPF6)
  (6S)-5,6,7,8-tetrahydrofolate + formate + ATP = (6R)-10-formyltetrahydrofolate + ADP + phosphate [RHEA:20221]
Member: methenyltetrahydrofolate cyclohydrolase (EC 3.5.4.9); methylenetetrahydrofolate dehydrogenase (NADP(+)) (EC 1.5.1.5). Genes: folD (MM35RIKEN_01510, A0A810PLT7)
  (6R)-5,10-methenyltetrahydrofolate + H2O = (6R)-10-formyltetrahydrofolate + H(+) [RHEA:23700]
  (6R)-5,10-methylene-5,6,7,8-tetrahydrofolate + NADP(+) = (6R)-5,10-methenyltetrahydrofolate + NADPH [RHEA:22812]

Pathway: tetrahydrofolate interconversion (one-carbon metabolism) in Vescimonas fastidiosa.
